Organism: Miscanthus sinensis
Source: MapMan bin assignment (PLAZA 5.0)

Genes assigned to this bin (41):
Misin01G403200, Misin02G282200, Misin02G411600, Misin03G136100, Misin03G136200, Misin03G136500, Misin04G152900, Misin04G153100, Misin04G153200, Misin04G153500, Misin04G153700, Misin05G061700, Misin05G158300, Misin05G158400, Misin05G158500, Misin05G158600, Misin05G240300, Misin05G341500, Misin06G153100, Misin06G247000, Misin06G251300, Misin06G320000, Misin07G328100, Misin13G081500, Misin14G113100,
Misin14G113200, Misin15G147800, Misin16G008100, Misin16G221300, Misin16G221400, Misin16G221700, Misin17G020600, Misin17G080000, Misin17G224400, Misin17G224500, Misin17G268500, MisinT074300, MisinT199100, MisinT306000, MisinT459300, MisinT569200

MapMan bin: Phytohormone action > signalling peptides > NCRP (non-cysteine-rich-peptide) category > DVL/ROT-peptide activity > DVL/RTFL-precursor polypeptide
Identifier: 11.10.1.6.1
Parent bin: Phytohormone action > signalling peptides > NCRP (non-cysteine-rich-peptide) category > DVL/ROT-peptide activity
